Pathway: Fatty acid degradation - Streptacidiphilus sp. P02-A3a
KEGG pathway strh00071
Organism: Streptacidiphilus sp. P02-A3a (Prokaryotes > Bacteria > Actinomycetota > Streptacidiphilus)
Projected from a reference pathway through KEGG orthologs, so not all of it need apply to this organism.
Class: Metabolism > Lipid metabolism

beta-Oxidation (module M00087, partly present):
Step 1: Palmitoyl-CoA => trans-Hexadec-2-enoyl-CoA. Palmitoyl-CoA + FAD <=> trans-Hexadec-2-enoyl-CoA + FADH2 (R01279, EC 1.3.8.7, 1.3.8.8). Catalysed by acyl-CoA dehydrogenase: GXP74_14515, GXP74_17610, GXP74_29850; long-chain-acyl-CoA dehydrogenase: GXP74_04550.
Step 2: trans-Hexadec-2-enoyl-CoA <=> (S)-3-Hydroxyhexadecanoyl-CoA. (S)-3-Hydroxyhexadecanoyl-CoA <=> trans-Hexadec-2-enoyl-CoA + H2O (R04738, EC 4.2.1.17). Catalysed by enoyl-CoA hydratase: GXP74_33710.
Step 3: (S)-3-Hydroxyhexadecanoyl-CoA <=> 3-Oxopalmitoyl-CoA. Reaction R04737. No gene is listed for this step.
Step 4: 3-Oxopalmitoyl-CoA <=> Tetradecanoyl-CoA + Acetyl-CoA. Tetradecanoyl-CoA + Acetyl-CoA <=> CoA + 3-Oxopalmitoyl-CoA (R03991, EC 2.3.1.16). Catalysed by acetyl-CoA acyltransferase: GXP74_08810, GXP74_08920, GXP74_18295, GXP74_25580, GXP74_31435.
Step 5: Tetradecanoyl-CoA => trans-Tetradec-2-enoyl-CoA. Tetradecanoyl-CoA + FAD <=> trans-Tetradec-2-enoyl-CoA + FADH2 (R03990, EC 1.3.8.7, 1.3.8.8). Catalysed by acyl-CoA dehydrogenase: GXP74_14515, GXP74_17610, GXP74_29850; long-chain-acyl-CoA dehydrogenase: GXP74_04550.
Step 6: trans-Tetradec-2-enoyl-CoA <=> (S)-3-Hydroxytetradecanoyl-CoA. (S)-3-Hydroxytetradecanoyl-CoA <=> trans-Tetradec-2-enoyl-CoA + H2O (R04740, EC 4.2.1.17). Catalysed by enoyl-CoA hydratase: GXP74_33710.
Step 7: (S)-3-Hydroxytetradecanoyl-CoA <=> 3-Oxotetradecanoyl-CoA. Reaction R04739. No gene is listed for this step.
Step 8: 3-Oxotetradecanoyl-CoA <=> Lauroyl-CoA + Acetyl-CoA. Lauroyl-CoA + Acetyl-CoA <=> CoA + 3-Oxotetradecanoyl-CoA (R03858, EC 2.3.1.16). Catalysed by acetyl-CoA acyltransferase: GXP74_08810, GXP74_08920, GXP74_18295, GXP74_25580, GXP74_31435.
Step 9: Lauroyl-CoA => 2-trans-Dodecenoyl-CoA. Lauroyl-CoA + FAD <=> 2-trans-Dodecenoyl-CoA + FADH2 (R03857, EC 1.3.8.7, 1.3.8.8). Catalysed by acyl-CoA dehydrogenase: GXP74_14515, GXP74_17610, GXP74_29850; long-chain-acyl-CoA dehydrogenase: GXP74_04550.
Step 10: 2-trans-Dodecenoyl-CoA <=> (S)-3-Hydroxydodecanoyl-CoA. (S)-3-Hydroxydodecanoyl-CoA <=> 2-trans-Dodecenoyl-CoA + H2O (R04170, EC 4.2.1.17). Catalysed by enoyl-CoA hydratase: GXP74_33710.
Step 11: (S)-3-Hydroxydodecanoyl-CoA <=> 3-Oxododecanoyl-CoA. Reaction R04741. No gene is listed for this step.
Step 12: 3-Oxododecanoyl-CoA <=> Decanoyl-CoA + Acetyl-CoA. Decanoyl-CoA + Acetyl-CoA <=> CoA + 3-Oxododecanoyl-CoA (R04742, EC 2.3.1.16). Catalysed by acetyl-CoA acyltransferase: GXP74_08810, GXP74_08920, GXP74_18295, GXP74_25580, GXP74_31435.
Step 13: Decanoyl-CoA => trans-Dec-2-enoyl-CoA. Decanoyl-CoA + FAD <=> trans-Dec-2-enoyl-CoA + FADH2 (R04754, EC 1.3.8.7, 1.3.8.8). Catalysed by acyl-CoA dehydrogenase: GXP74_14515, GXP74_17610, GXP74_29850; long-chain-acyl-CoA dehydrogenase: GXP74_04550.
Step 14: trans-Dec-2-enoyl-CoA <=> (S)-Hydroxydecanoyl-CoA. (S)-Hydroxydecanoyl-CoA <=> trans-Dec-2-enoyl-CoA + H2O (R04744, EC 4.2.1.17). Catalysed by enoyl-CoA hydratase: GXP74_33710.
Step 15: (S)-Hydroxydecanoyl-CoA <=> 3-Oxodecanoyl-CoA. Reaction R04743. No gene is listed for this step.
Step 16: 3-Oxodecanoyl-CoA <=> Octanoyl-CoA + Acetyl-CoA. Octanoyl-CoA + Acetyl-CoA <=> CoA + 3-Oxodecanoyl-CoA (R03778, EC 2.3.1.16). Catalysed by acetyl-CoA acyltransferase: GXP74_08810, GXP74_08920, GXP74_18295, GXP74_25580, GXP74_31435.
Step 17: Octanoyl-CoA => trans-Oct-2-enoyl-CoA. Octanoyl-CoA + FAD <=> trans-Oct-2-enoyl-CoA + FADH2 (R03777, EC 1.3.8.7, 1.3.8.8). Catalysed by acyl-CoA dehydrogenase: GXP74_14515, GXP74_17610, GXP74_29850; long-chain-acyl-CoA dehydrogenase: GXP74_04550.
Step 18: trans-Oct-2-enoyl-CoA <=> (S)-3-Hydroxyoctanoyl-CoA. (S)-3-Hydroxyoctanoyl-CoA <=> trans-Oct-2-enoyl-CoA + H2O (R04746, EC 4.2.1.17). Catalysed by enoyl-CoA hydratase: GXP74_33710.
Step 19: (S)-3-Hydroxyoctanoyl-CoA <=> 3-Oxooctanoyl-CoA. Reaction R04745. No gene is listed for this step.
Step 20: 3-Oxooctanoyl-CoA <=> Hexanoyl-CoA + Acetyl-CoA. Hexanoyl-CoA + Acetyl-CoA <=> CoA + 3-Oxooctanoyl-CoA (R04747, EC 2.3.1.16). Catalysed by acetyl-CoA acyltransferase: GXP74_08810, GXP74_08920, GXP74_18295, GXP74_25580, GXP74_31435.
Step 21: Hexanoyl-CoA => trans-Hex-2-enoyl-CoA. Hexanoyl-CoA + FAD <=> trans-Hex-2-enoyl-CoA + FADH2 (R04751, EC 1.3.8.7, 1.3.8.8). Catalysed by acyl-CoA dehydrogenase: GXP74_14515, GXP74_17610, GXP74_29850; long-chain-acyl-CoA dehydrogenase: GXP74_04550.
Step 22: trans-Hex-2-enoyl-CoA <=> (S)-Hydroxyhexanoyl-CoA. (S)-Hydroxyhexanoyl-CoA <=> trans-Hex-2-enoyl-CoA + H2O (R04749, EC 4.2.1.17). Catalysed by enoyl-CoA hydratase: GXP74_33710.
Step 23: (S)-Hydroxyhexanoyl-CoA <=> 3-Oxohexanoyl-CoA. Reaction R04748. No gene is listed for this step.
Step 24: 3-Oxohexanoyl-CoA <=> Butanoyl-CoA + Acetyl-CoA. Acetyl-CoA + Butanoyl-CoA <=> CoA + 3-Oxohexanoyl-CoA (R01177, EC 2.3.1.16, 2.3.1.9). Catalysed by acetyl-CoA C-acetyltransferase: GXP74_04665, GXP74_24135, GXP74_33920, GXP74_08810, GXP74_18295; acetyl-CoA acyltransferase: GXP74_08810, GXP74_08920, GXP74_18295, GXP74_25580, GXP74_31435.
Step 25: Butanoyl-CoA => Crotonoyl-CoA. Butanoyl-CoA + FAD <=> FADH2 + Crotonoyl-CoA (R01175, EC 1.3.8.7). Catalysed by acyl-CoA dehydrogenase: GXP74_14515, GXP74_17610, GXP74_29850.
Step 26: Crotonoyl-CoA <=> (S)-3-Hydroxybutanoyl-CoA. (S)-3-Hydroxybutanoyl-CoA <=> Crotonoyl-CoA + H2O (R03026, EC 4.2.1.17). Catalysed by enoyl-CoA hydratase: GXP74_33710.
Step 27: (S)-3-Hydroxybutanoyl-CoA <=> Acetoacetyl-CoA. Reaction R01975. No gene is listed for this step.
Step 28: Acetoacetyl-CoA <=> Acetyl-CoA. 2 Acetyl-CoA <=> CoA + Acetoacetyl-CoA (R00238, EC 2.3.1.16, 2.3.1.9). Catalysed by acetyl-CoA C-acetyltransferase: GXP74_04665, GXP74_24135, GXP74_33920, GXP74_08810, GXP74_18295; acetyl-CoA acyltransferase: GXP74_08810, GXP74_08920, GXP74_18295, GXP74_25580, GXP74_31435.

Further reactions:
* Hexadecanoic acid <=> Palmitoyl-CoA. ATP + Hexadecanoic acid + CoA <=> AMP + Palmitoyl-CoA + Diphosphate (R01280, EC 6.2.1.3). Catalysed by long-chain-fatty-acid---CoA ligase: GXP74_08075, GXP74_10040, GXP74_11240, GXP74_15330, GXP74_25990.
* Glutaryl-CoA => Crotonoyl-CoA. Glutaryl-CoA + FAD <=> FADH2 + Crotonoyl-CoA + CO2 (R02487, EC 1.3.8.6). Catalysed by glutaryl-CoA dehydrogenase: GXP74_30490.
* Primary alcohol <=> Aldehyde. Primary alcohol + NAD+ <=> Aldehyde + NADH + H+ (R00623, EC 1.1.1.1). Catalysed by S-(hydroxymethyl)glutathione dehydrogenase / alcohol dehydrogenase: GXP74_08930, GXP74_09285; alcohol dehydrogenase, propanol-preferring: adhP (GXP74_19075), GXP74_24780.
* Aldehyde <=> Fatty acid. Aldehyde + NAD+ + H2O <=> Fatty acid + NADH + H+ (R00631, EC 1.2.1.3). Catalysed by aldehyde dehydrogenase (NAD+): GXP74_08850, GXP74_09290, GXP74_18730, GXP74_34595.
* Oxidized rubredoxin => Reduced rubredoxin. 2 Reduced rubredoxin + NAD+ + H+ <=> 2 Oxidized rubredoxin + NADH (R02000, EC 1.18.1.3). Catalysed by 3-phenylpropionate/trans-cinnamate dioxygenase ferredoxin reductase component: GXP74_08365, GXP74_10180.

Modules complete in this genome:
* beta-Oxidation, acyl-CoA synthesis (M00086)
